Iron-sulfur cluster biosynthesis in Desulforamulus ruminis DSM 2154

Class: Cofactor biosynthesis. Proteins placed by automatic annotation (unreviewed entries).

Member: cysteine desulfurase (EC 2.8.1.7). Genes: iscS (Desru_3171, F6DUY5)
  (sulfur carrier)-H + L-cysteine = (sulfur carrier)-SH + L-alanine [RHEA:43892]
